Spermidine biosynthesis in Euzebya pacifica

Class: Amine and polyamine biosynthesis. Proteins placed by automatic annotation (unreviewed entries).

Sub-pathway: spermidine from putrescine
Step 1 of 1: spermidine synthase (EC 2.5.1.16). Genes: speE (DVS28_a0033, A0A346XR95)
  S-adenosyl 3-(methylsulfanyl)propylamine + putrescine = S-methyl-5'-thioadenosine + spermidine + H(+) [RHEA:12721]
